Organism: Rhodospira trueperi. Proteins placed by automatic annotation (unreviewed entries).

Sub-pathway: FAD from FMN
Step 1 of 1: FAD synthase (EC 2.7.7.2); riboflavin kinase (EC 2.7.1.26). Genes: SAMN05421720_103188 (A0A1G7A5R5)
  FMN + ATP + H(+) = FAD + diphosphate [RHEA:17237]
  riboflavin + ATP = FMN + ADP + H(+) [RHEA:14357]

Pathway: FAD biosynthesis (cofactor biosynthesis) in Rhodospira trueperi.
